One subsystem of 16bestgem Ectocarpus fasciculatus MALE, a genome-scale metabolic model of Ectocarpus fasciculatus: 11 reactions and 73 genes.

- 2-phospho-D-glycerate <=> phosphoenolpyruvate + H2O in the cytosol. 2-Phospho-D-glycerate hydro-lyase, encoded by (E_fasciculatus_M_contig8_17544_1) or (E_fasciculatus_M_contig35_11268_1) or (E_fasciculatus_M_contig31_10402_1) or (E_fasciculatus_M_contig30_10204_1).
- H+ + phosphoenolpyruvate + ADP => pyruvate + ATP in the cytosol. ATP:pyruvate O2-phosphotransferase, encoded by (E_fasciculatus_M_contig14_3302_1) or (E_fasciculatus_M_contig3_10091_1) or (E_fasciculatus_M_contig8_17540_1) or (E_fasciculatus_M_contig1_59_1) or (E_fasciculatus_M_contig15_3870_1).
- 2-phospho-D-glycerate <=> 3-phospho-D-glycerate in the cytosol. 2-Phospho-D-glycerate 2,3-phosphomutase, encoded by (E_fasciculatus_M_contig53_14522_1) or (E_fasciculatus_M_contig23_7692_1) or (E_fasciculatus_M_contig126_2438_1) or (E_fasciculatus_M_contig79_17444_1) or (E_fasciculatus_M_contig85_18099_1) or (E_fasciculatus_M_contig15_3924_1) or (E_fasciculatus_M_contig37_11618_1) or (E_fasciculatus_M_contig264_8821_1) or (E_fasciculatus_M_contig376_11727_1 and E_fasciculatus_M_contig376_11726_1) or (E_fasciculatus_M_contig19_5929_1) or (E_fasciculatus_M_contig79_17444_1 and E_fasciculatus_M_contig170_5067_1).
- ATP + 3-phospho-D-glycerate <=> 3-phospho-D-glyceroyl phosphate + ADP in the cytosol. ATP:3-phospho-D-glycerate 1-phosphotransferase, encoded by (E_fasciculatus_M_contig19_5900_1 and E_fasciculatus_M_contig41_12658_1) or (E_fasciculatus_M_contig1_468_1 and E_fasciculatus_M_contig1_354_1 and E_fasciculatus_M_contig1_355_1) or (E_fasciculatus_M_contig10_566_1) or (E_fasciculatus_M_contig12_2077_1) or (E_fasciculatus_M_contig1_468_1) or (E_fasciculatus_M_contig58_15007_1) or (E_fasciculatus_M_contig4_12412_1) or (E_fasciculatus_M_contig41_12658_1) or (E_fasciculatus_M_contig19_5900_1) or (E_fasciculatus_M_contig18_5405_1) or (E_fasciculatus_M_contig1_355_1) or (E_fasciculatus_M_contig58_15008_1) or (E_fasciculatus_M_contig58_15008_1 and E_fasciculatus_M_contig58_15007_1).
- D-glyceraldehyde 3-phosphate + phosphate + NAD+ <=> H+ + 3-phospho-D-glyceroyl phosphate + NADH in the cytosol. D-Glyceraldehyde-3-phosphate:NAD+ oxidoreductase(phosphorylating), encoded by (E_fasciculatus_M_contig77_17307_1) or (E_fasciculatus_M_contig370_11687_1) or (E_fasciculatus_M_contig233_7847_1) or (E_fasciculatus_M_contig1_441_1) or (E_fasciculatus_M_contig127_2457_1) or (E_fasciculatus_M_contig40_12532_1) or (E_fasciculatus_M_contig2_6486_1) or (E_fasciculatus_M_contig127_2457_1 and E_fasciculatus_M_contig40_12532_1).
- 2-phospho-D-glycerate <=> 3-phospho-D-glycerate in the cytosol. 2-Phospho-D-glycerate 2,3-phosphomutase, encoded by (E_fasciculatus_M_contig376_11727_1 and E_fasciculatus_M_contig376_11726_1) or (E_fasciculatus_M_contig79_17444_1 and E_fasciculatus_M_contig170_5067_1) or (E_fasciculatus_M_contig23_7692_1) or (E_fasciculatus_M_contig53_14522_1) or (E_fasciculatus_M_contig15_3822_1 and E_fasciculatus_M_contig15_3821_1) or (E_fasciculatus_M_contig15_3822_1) or (E_fasciculatus_M_contig15_3821_1) or (E_fasciculatus_M_contig15_3924_1) or (E_fasciculatus_M_contig210_7073_1) or (E_fasciculatus_M_contig376_11726_1) or (E_fasciculatus_M_contig376_11727_1) or (E_fasciculatus_M_contig126_2438_1) or (E_fasciculatus_M_contig264_8821_1) or (E_fasciculatus_M_contig79_17444_1).
- α-D-glucose 6-phosphate <=> β-D-fructofuranose 6-phosphate in the cytosol. beta-D-Glucose 6-phosphate ketol-isomerase, encoded by (E_fasciculatus_M_contig260_8786_1) or (E_fasciculatus_M_contig194_6093_1) or (E_fasciculatus_M_contig253_8492_1).
- ATP + β-D-fructofuranose 6-phosphate => H+ + ADP + β-D-fructofuranose 1,6-bisphosphate in the cytosol. 6-phosphofructokinase, encoded by (E_fasciculatus_M_contig45_13338_1 and E_fasciculatus_M_contig3_9915_1) or (E_fasciculatus_M_contig3_9915_1) or (E_fasciculatus_M_contig45_13338_1) or (E_fasciculatus_M_contig80_17845_1) or (E_fasciculatus_M_contig7_16724_1) or (E_fasciculatus_M_contig108_1196_1).
- β-D-fructofuranose 1,6-bisphosphate <=> D-glyceraldehyde 3-phosphate + glycerone phosphate in the cytosol. 1,6-Diphosphofructose aldolase, encoded by (E_fasciculatus_M_contig110_1484_1) or (E_fasciculatus_M_contig665_16200_1 and E_fasciculatus_M_contig341_11158_1) or (E_fasciculatus_M_contig138_3173_1) or (E_fasciculatus_M_contig208_6882_1) or (E_fasciculatus_M_contig64_15943_1) or (E_fasciculatus_M_contig190_5975_1) or (E_fasciculatus_M_contig202_6715_1) or (E_fasciculatus_M_contig25_8432_1) or (E_fasciculatus_M_contig252_8456_1) or (E_fasciculatus_M_contig4_12369_1) or (E_fasciculatus_M_contig665_16200_1 and E_fasciculatus_M_contig341_11158_1 and E_fasciculatus_M_contig138_3173_1) or (E_fasciculatus_M_contig190_5975_1 and E_fasciculatus_M_contig25_8432_1) or (E_fasciculatus_M_contig2_6420_1) or (E_fasciculatus_M_contig665_16200_1 and E_fasciculatus_M_contig138_3173_1 and E_fasciculatus_M_contig341_11158_1 and E_fasciculatus_M_contig665_16199_1) or (E_fasciculatus_M_contig188_5744_1).
- D-glyceraldehyde 3-phosphate <=> glycerone phosphate in the cytosol. D-Glyceraldehyde-3-phosphate ketol-isomerase, encoded by (E_fasciculatus_M_contig1_468_1) or (E_fasciculatus_M_contig127_2457_1) or (E_fasciculatus_M_contig2_6486_1) or (E_fasciculatus_M_contig89_18311_1).
- β-D-fructofuranose 1,6-bisphosphate + H2O => β-D-fructofuranose 6-phosphate + phosphate in the cytosol. fructose 1,6-bisphosphate 1-phosphatase, encoded by (E_fasciculatus_M_contig1_401_1) or (E_fasciculatus_M_contig2_6386_1) or (E_fasciculatus_M_contig55_14704_1) or (E_fasciculatus_M_contig56_14796_1) or (E_fasciculatus_M_contig7_16602_1) or (E_fasciculatus_M_contig192_6023_1) or (E_fasciculatus_M_contig55_14704_1 and E_fasciculatus_M_contig1_401_1) or (E_fasciculatus_M_contig45_13312_1) or (E_fasciculatus_M_contig14_3374_1).

Subsystem: glycolysis I (from glucose 6-phosphate)